Organism: Dichotomicrobium thermohalophilum. Proteins placed by automatic annotation (unreviewed entries).

Sub-pathway: L-serine from 3-phospho-D-glycerate
Step 2 of 3: phosphoserine transaminase (EC 2.6.1.52). Genes: BXY53_2305 (A0A397PFK2)
  O-phospho-L-serine + 2-oxoglutarate = 3-phosphooxypyruvate + L-glutamate [RHEA:14329]
Step 3 of 3: phosphoserine phosphatase (EC 3.1.3.3). Genes: BXY53_1112 (A0A397QCN9)
  O-phospho-L-serine + H2O = L-serine + phosphate [RHEA:21208]
  O-phospho-D-serine + H2O = D-serine + phosphate [RHEA:24873]

Pathway: L-serine biosynthesis (amino-acid biosynthesis) in Dichotomicrobium thermohalophilum.
